GDP-alpha-D-mannose biosynthesis in Glomus cerebriforme

Class: Nucleotide-sugar biosynthesis. Proteins placed by automatic annotation (unreviewed entries).

Sub-pathway: alpha-D-mannose 1-phosphate from D-fructose 6-phosphate
Step 1 of 2: mannose-6-phosphate isomerase (EC 5.3.1.8). Genes: C1645_689383 (A0A397TEY0)
  D-mannose 6-phosphate = D-fructose 6-phosphate [RHEA:12356]
Step 2 of 2: phosphomannomutase (EC 5.4.2.8). Genes: C1645_696440 (A0A397SQ37)
  alpha-D-mannose 1-phosphate = D-mannose 6-phosphate [RHEA:11140]

Sub-pathway: GDP-alpha-D-mannose from alpha-D-mannose 1-phosphate (GTP route)
Step 1 of 1: mannose-1-phosphate guanylyltransferase (EC 2.7.7.13). Genes: C1645_725895 (A0A397SQZ4)
  alpha-D-mannose 1-phosphate + GTP + H(+) = GDP-alpha-D-mannose + diphosphate [RHEA:15229]
